A KEGG organism pathway
Organism: Methylocella silvestris (Prokaryotes > Bacteria > Alphaproteobacteria > Methylocella)
Projected from a reference pathway through KEGG orthologs, so not all of it need apply to this organism.

Reactions
* trans-Cinnamate => cis-3-(3-Carboxyethenyl)-3,5-cyclohexadiene-1,2-diol. trans-Cinnamate + Oxygen + NADH + H+ <=> cis-3-(3-Carboxyethenyl)-3,5-cyclohexadiene-1,2-diol + NAD+ (R06783, EC 1.14.12.19). Catalysed by 3-phenylpropionate/trans-cinnamate dioxygenase ferredoxin reductase component: Msil_0457, Msil_1470.
* 2-Hydroxy-2,4-pentadienoate => 4-Hydroxy-2-oxopentanoate. 2-Hydroxy-2,4-pentadienoate + H2O <=> 4-Hydroxy-2-oxopentanoate (R02601, EC 4.2.1.80). Catalysed by 2-keto-4-pentenoate hydratase: Msil_1477, Msil_3399.
* 4-Hydroxy-2-oxopentanoate => Acetaldehyde. Acetaldehyde + Pyruvate <=> 4-Hydroxy-2-oxopentanoate (R00750, EC 4.1.3.39). Catalysed by 4-hydroxy 2-oxovalerate aldolase: Msil_1479.
* Acetaldehyde <=> Acetyl-CoA. Acetaldehyde + CoA + NAD+ <=> Acetyl-CoA + NADH + H+ (R00228, EC 1.2.1.10). Catalysed by acetaldehyde dehydrogenase: Msil_1478.
* (3S)-3-Hydroxyadipyl-CoA => 3-Oxoadipyl-CoA. (3S)-3-Hydroxyadipyl-CoA + NAD+ <=> 3-Oxoadipyl-CoA + NADH + H+ (R06941, EC 1.1.1.157). Catalysed by 3-hydroxybutyryl-CoA dehydrogenase: Msil_1012.
* Phenylpropanoate => cis-3-(Carboxy-ethyl)-3,5-cyclo-hexadiene-1,2-diol. Phenylpropanoate + Oxygen + NADH + H+ <=> cis-3-(Carboxy-ethyl)-3,5-cyclo-hexadiene-1,2-diol + NAD+ (R06782, EC 1.14.12.19). Catalysed by 3-phenylpropionate/trans-cinnamate dioxygenase ferredoxin reductase component: Msil_0457, Msil_1470.
* Phenylpyruvate <=> L-Phenylalanine. L-Phenylalanine + 2-Oxoglutarate <=> Phenylpyruvate + L-Glutamate (R00694, EC 2.6.1.1, 2.6.1.9). Catalysed by aspartate aminotransferase: Msil_2961; histidinol-phosphate aminotransferase: Msil_1208.
* Phenylacetaldehyde <=> Phenylacetic acid. Phenylacetaldehyde + NAD+ + H2O <=> Phenylacetic acid + NADH + H+ (R02536, EC 1.2.1.39). Catalysed by phenylacetaldehyde dehydrogenase: Msil_3881.
* D-Phenylalanine <=> Phenylpyruvate. D-Phenylalanine + 2-Oxoglutarate <=> Phenylpyruvate + D-Glutamate (R01582, EC 2.6.1.21). Catalysed by D-alanine transaminase: Msil_0534.
* L-Phenylalanine => 2-Phenylacetamide. L-Phenylalanine + Oxygen <=> 2-Phenylacetamide + CO2 (R00698, EC 1.11.1.21). Catalysed by catalase-peroxidase: Msil_2655.
* Phenethylamine <=> Phenylacetaldehyde. Phenethylamine + Oxygen + H2O <=> Phenylacetaldehyde + Ammonia + Hydrogen peroxide (R02613, EC 1.4.3.4). Catalysed by monoamine oxidase: Msil_0744, Msil_1737.
* Phenylethyl alcohol <=> Phenylacetaldehyde. Phenylethyl alcohol + NAD+ <=> Phenylacetaldehyde + NADH + H+ (R02611, EC 1.1.1.90). Catalysed by aryl-alcohol dehydrogenase: Msil_3430.

Name of this pathway: Phenylalanine metabolism - Methylocella silvestris
KEGG pathway msl00360
Class: Metabolism > Amino acid metabolism
